Lipoprotein biosynthesis (diacylglyceryl transfer) in Cohnella lubricantis

Class: Protein modification. Proteins placed by automatic annotation (unreviewed entries).

Member: phosphatidylglycerol--prolipoprotein diacylglyceryl transferase (EC 2.5.1.145). Genes: lgt (H4Q31_18890, A0A841TJI3)
  L-cysteinyl-[prolipoprotein] + a 1,2-diacyl-sn-glycero-3-phospho-(1'-sn-glycerol) = an S-1,2-diacyl-sn-glyceryl-L-cysteinyl-[prolipoprotein] + sn-glycerol 1-phosphate + H(+) [RHEA:56712]
